Glycerophospholipid metabolism in Tatumella saanichensis NML 06 3099 (part 1 of 2)
Subsystem of EMBL GEMs Tatumella saanichensis NML 06 3099, a genome-scale metabolic model of Tatumella saanichensis NML 06 3099. It holds 180 reactions and 22 genes.
The model file names no subsystems; reactions are grouped by the subsystem or pathway that their identifiers have in BiGG, VMH, KEGG or MetaCyc, so a group may be only a fragment of its pathway.

1. Acyl-(acyl carrier protein):phosphate acyltransferase (C12:0)
   Dodecanoyl-ACP (n-C12:0ACP) + H+ + Phosphate → Acyl carrier protein + Dodecanoly-phosphate (n-C12:0)  (cytosol)
   Genes: WP_025901771.1 and WP_038027413.1

2. Acyl-phosphate:glycerol-3-phosphate acyltransferase (C12:0)
   Dodecanoly-phosphate (n-C12:0) + Glycerol 3-phosphate → 1-dodecanoyl-sn-glycerol 3-phosphate + H+ + Phosphate  (cytosol)
   Genes: WP_029686884.1

3. 1-tetradecanoyl-sn-glycerol 3-phosphate O-acyltransferase (n-C12:0), EC 2.3.1.51
   1-dodecanoyl-sn-glycerol 3-phosphate + Dodecanoyl-ACP (n-C12:0ACP) → Acyl carrier protein + 1,2-didodecanoyl-sn-glycerol 3-phosphate  (cytosol)
   Genes: WP_029684274.1

4. CDP-diacylglycerol synthetase (n-C12:0), EC 2.7.7.41
   CTP + H+ + 1,2-didodecanoyl-sn-glycerol 3-phosphate → CDP-1,2-didodecanoylglycerol + Diphosphate  (cytosol)
   Genes: WP_029685208.1

5. CDP-Diacylglycerol pyrophostatase (n-C12:0), EC 3.6.1.26
   CDP-1,2-didodecanoylglycerol + H2O → CMP + 2 H+ + 1,2-didodecanoyl-sn-glycerol 3-phosphate  (cytosol)
   Genes: WP_029685075.1

6. Phosphatidate phosphatase (n-C12:0)
   H2O + 1,2-didodecanoyl-sn-glycerol 3-phosphate → 1,2-Diacyl-sn-glycerol (didodecanoyl, n-C12:0) + Phosphate  (cytosol)
   Genes: WP_051150840.1

7. Diacylglycerol kinase (n-C12:0)
   1,2-Diacyl-sn-glycerol (didodecanoyl, n-C12:0) + ATP → ADP + H+ + 1,2-didodecanoyl-sn-glycerol 3-phosphate  (cytosol)
   Genes: WP_029686456.1

8. Phosphatidylglycerol synthase (n-C12:0), EC 2.7.8.5
   CDP-1,2-didodecanoylglycerol + Glycerol 3-phosphate → CMP + H+ + Phosphatidylglycerophosphate (didodecanoyl, n-C12:0)  (cytosol)
   Genes: WP_029684958.1

9. Phosphatidylglycerol phosphate phosphatase (n-C14:0), EC 3.1.3.27
   H2O + Phosphatidylglycerophosphate (didodecanoyl, n-C12:0) → Phosphatidylglycerol (didodecanoyl, n-C12:0) + Phosphate  (cytosol)
   Genes: WP_029686921.1 or WP_051150840.1

10. Phosphatidylserine syntase (n-C12:0), EC 2.7.8.8
   CDP-1,2-didodecanoylglycerol + L-Serine → CMP + H+ + Phosphatidylserine (didodecanoyl, n-C12:0)  (cytosol)
   Genes: WP_029687208.1

11. Phosphatidylserine decarboxylase (n-C12:0), EC 4.1.1.65
   H+ + Phosphatidylserine (didodecanoyl, n-C12:0) → CO2 + Phosphatidylethanolamine (didodecanoyl, n-C12:0)  (cytosol)
   Genes: WP_051150916.1

12. Acylphosphatase (C12:0)
   Dodecanoly-phosphate (n-C12:0) + H2O → Dodecanoate (n-C12:0) + 2 H+ + Phosphate  (cytosol)
   Genes: WP_029684966.1

13. 2-acyl-glycerophospho-ethanolamine acyltransferase (n-C12:0)
   2-Acyl-sn-glycero-3-phosphoethanolamine (n-C12:0) + ATP + Dodecanoate (n-C12:0) → AMP + Phosphatidylethanolamine (didodecanoyl, n-C12:0) + Diphosphate  (cytosol)
   Genes: WP_029684422.1

14. 2-acyl-glycerophospho-glycerol acyltransferase (n-C12:0)
   2-Acyl-sn-glycero-3-phosphoglycerol (n-C12:0) + ATP + Dodecanoate (n-C12:0) → AMP + Phosphatidylglycerol (didodecanoyl, n-C12:0) + Diphosphate  (cytosol)
   Genes: WP_029684422.1

15. Acyl-(acyl carrier protein):phosphate acyltransferase (C14:0)
   H+ + Myristoyl-ACP (n-C14:0ACP) + Phosphate → Acyl carrier protein + Tetradecanoyl-phosphate (n-C14:0)  (cytosol)
   Genes: WP_025901771.1 and WP_038027413.1

16. Acyl-phosphate:glycerol-3-phosphate acyltransferase (C14:0)
   Glycerol 3-phosphate + Tetradecanoyl-phosphate (n-C14:0) → 1-tetradecanoyl-sn-glycerol 3-phosphate + H+ + Phosphate  (cytosol)
   Genes: WP_029686884.1

17. 1-tetradecanoyl-sn-glycerol 3-phosphate O-acyltransferase (n-C14:0), EC 2.3.1.51
   1-tetradecanoyl-sn-glycerol 3-phosphate + Myristoyl-ACP (n-C14:0ACP) → Acyl carrier protein + 1,2-ditetradecanoyl-sn-glycerol 3-phosphate  (cytosol)
   Genes: WP_029684274.1

18. CDP-diacylglycerol synthetase (n-C14:0), EC 2.7.7.41
   CTP + H+ + 1,2-ditetradecanoyl-sn-glycerol 3-phosphate → CDP-1,2-ditetradecanoylglycerol + Diphosphate  (cytosol)
   Genes: WP_029685208.1

19. CDP-Diacylglycerol pyrophostatase (n-C14:0), EC 3.6.1.26
   CDP-1,2-ditetradecanoylglycerol + H2O → CMP + 2 H+ + 1,2-ditetradecanoyl-sn-glycerol 3-phosphate  (cytosol)
   Genes: WP_029685075.1

20. Phosphatidate phosphatase (n-C14:0)
   H2O + 1,2-ditetradecanoyl-sn-glycerol 3-phosphate → 1,2-Diacyl-sn-glycerol (ditetradecanoyl, n-C14:0) + Phosphate  (cytosol)
   Genes: WP_051150840.1

21. Diacylglycerol kinase (n-C14:0)
   1,2-Diacyl-sn-glycerol (ditetradecanoyl, n-C14:0) + ATP → ADP + H+ + 1,2-ditetradecanoyl-sn-glycerol 3-phosphate  (cytosol)
   Genes: WP_029686456.1

22. Phosphatidylglycerol synthase (n-C14:0)
   CDP-1,2-ditetradecanoylglycerol + Glycerol 3-phosphate → CMP + H+ + Phosphatidylglycerophosphate (ditetradecanoyl, n-C14:0)  (cytosol)
   Genes: WP_029684958.1

23. Phosphatidylglycerol phosphate phosphatase (n-C14:0)
   H2O + Phosphatidylglycerophosphate (ditetradecanoyl, n-C14:0) → Phosphatidylglycerol (ditetradecanoyl, n-C14:0) + Phosphate  (cytosol)
   Genes: WP_029686921.1 or WP_051150840.1

24. Phosphatidylserine syntase (n-C14:0)
   CDP-1,2-ditetradecanoylglycerol + L-Serine → CMP + H+ + Phosphatidylserine (ditetradecanoyl, n-C14:0)  (cytosol)
   Genes: WP_029687208.1

25. Phosphatidylserine decarboxylase (n-C14:0)
   H+ + Phosphatidylserine (ditetradecanoyl, n-C14:0) → CO2 + Phosphatidylethanolamine (ditetradecanoyl, n-C14:0)  (cytosol)
   Genes: WP_051150916.1

26. Acylphosphatase (C14:0)
   H2O + Tetradecanoyl-phosphate (n-C14:0) → 2 H+ + Phosphate + Tetradecanoate (n-C14:0)  (cytosol)
   Genes: WP_029684966.1

27. 2-acyl-glycerophospho-ethanolamine acyltransferase (n-C14:0)
   2-Acyl-sn-glycero-3-phosphoethanolamine (n-C14:0) + ATP + Tetradecanoate (n-C14:0) → AMP + Phosphatidylethanolamine (ditetradecanoyl, n-C14:0) + Diphosphate  (cytosol)
   Genes: WP_029684422.1

28. 2-acyl-glycerophospho-glycerol acyltransferase (n-C14:0)
   2-Acyl-sn-glycero-3-phosphoglycerol (n-C14:0) + ATP + Tetradecanoate (n-C14:0) → AMP + Phosphatidylglycerol (ditetradecanoyl, n-C14:0) + Diphosphate  (cytosol)
   Genes: WP_029684422.1

29. Acyl-(acyl carrier protein):phosphate acyltransferase (C14:1)
   H+ + Phosphate + Cis-tetradec-7-enoyl-[acyl-carrier protein] (n-C14:1) → Acyl carrier protein + Tetradecanoyl-phosphate (n-C14:1)  (cytosol)
   Genes: WP_025901771.1 and WP_038027413.1

30. Acyl-phosphate:glycerol-3-phosphate acyltransferase (C14:1)
   Glycerol 3-phosphate + Tetradecanoyl-phosphate (n-C14:1) → 1-tetradec-7-enoyl-sn-glycerol 3-phosphate + H+ + Phosphate  (cytosol)
   Genes: WP_029686884.1

31. 1-tetradec-7-enoyl-sn-glycerol 3-phosphate O-acyltransferase (n-C14:1), EC 2.3.1.51
   1-tetradec-7-enoyl-sn-glycerol 3-phosphate + Cis-tetradec-7-enoyl-[acyl-carrier protein] (n-C14:1) → Acyl carrier protein + 1,2-ditetradec-7-enoyl-sn-glycerol 3-phosphate  (cytosol)
   Genes: WP_029684274.1

32. CDP-diacylglycerol synthetase (n-C14:1), EC 2.7.7.41
   CTP + H+ + 1,2-ditetradec-7-enoyl-sn-glycerol 3-phosphate → CDP-1,2-ditetradec-7-enoylglycerol + Diphosphate  (cytosol)
   Genes: WP_029685208.1

33. CDP-Diacylglycerol pyrophostatase (n-C14:1), EC 3.6.1.26
   CDP-1,2-ditetradec-7-enoylglycerol + H2O → CMP + 2 H+ + 1,2-ditetradec-7-enoyl-sn-glycerol 3-phosphate  (cytosol)
   Genes: WP_029685075.1

34. Phosphatidate phosphatase (n-C14:1)
   H2O + 1,2-ditetradec-7-enoyl-sn-glycerol 3-phosphate → 1,2-Diacyl-sn-glycerol (ditetradec-7-enoyl, n-C14:1) + Phosphate  (cytosol)
   Genes: WP_051150840.1

35. Diacylglycerol kinase (n-C14:1)
   1,2-Diacyl-sn-glycerol (ditetradec-7-enoyl, n-C14:1) + ATP → ADP + H+ + 1,2-ditetradec-7-enoyl-sn-glycerol 3-phosphate  (cytosol)
   Genes: WP_029686456.1

36. Phosphatidylglycerol synthase (n-C14:1)
   CDP-1,2-ditetradec-7-enoylglycerol + Glycerol 3-phosphate → CMP + H+ + Phosphatidylglycerophosphate (ditetradec-7-enoyl, n-C14:1)  (cytosol)
   Genes: WP_029684958.1

37. Phosphatidylglycerol phosphate phosphatase (n-C14:1)
   H2O + Phosphatidylglycerophosphate (ditetradec-7-enoyl, n-C14:1) → Phosphatidylglycerol (ditetradec-7-enoyl, n-C14:1) + Phosphate  (cytosol)
   Genes: WP_029686921.1 or WP_051150840.1

38. Phosphatidylserine syntase (n-C14:1)
   CDP-1,2-ditetradec-7-enoylglycerol + L-Serine → CMP + H+ + Phosphatidylserine (ditetradec-7-enoyl, n-C14:1)  (cytosol)
   Genes: WP_029687208.1

39. Phosphatidylserine decarboxylase (n-C14:1)
   H+ + Phosphatidylserine (ditetradec-7-enoyl, n-C14:1) → CO2 + Phosphatidylethanolamine (ditetradec-7-enoyl, n-C14:1)  (cytosol)
   Genes: WP_051150916.1

40. Acylphosphatase (C14:1)
   H2O + Tetradecanoyl-phosphate (n-C14:1) → 2 H+ + Phosphate + Tetradecenoate (n-C14:1)  (cytosol)
   Genes: WP_029684966.1

41. 2-acyl-glycerophospho-ethanolamine acyltransferase (n-C14:1)
   2-Acyl-sn-glycero-3-phosphoethanolamine (n-C14:1) + ATP + Tetradecenoate (n-C14:1) → AMP + Phosphatidylethanolamine (ditetradec-7-enoyl, n-C14:1) + Diphosphate  (cytosol)
   Genes: WP_029684422.1

42. 2-acyl-glycerophospho-glycerol acyltransferase (n-C14:1)
   2-Acyl-sn-glycero-3-phosphoglycerol (n-C14:1) + ATP + Tetradecenoate (n-C14:1) → AMP + Phosphatidylglycerol (ditetradec-7-enoyl, n-C14:1) + Diphosphate  (cytosol)
   Genes: WP_029684422.1

43. Acyl-(acyl carrier protein):phosphate acyltransferase (C16:0)
   H+ + Palmitoyl-ACP (n-C16:0ACP) + Phosphate → Acyl carrier protein + Hexadecanoyl-phosphate (n-C16:0)  (cytosol)
   Genes: WP_025901771.1 and WP_038027413.1

44. Acyl-phosphate:glycerol-3-phosphate acyltransferase (C16:0)
   Glycerol 3-phosphate + Hexadecanoyl-phosphate (n-C16:0) → 1-hexadecanoyl-sn-glycerol 3-phosphate + H+ + Phosphate  (cytosol)
   Genes: WP_029686884.1

45. 1-hexadecanoyl-sn-glycerol 3-phosphate O-acyltransferase (n-C16:0), EC 2.3.1.51
   1-hexadecanoyl-sn-glycerol 3-phosphate + Palmitoyl-ACP (n-C16:0ACP) → Acyl carrier protein + 1,2-dihexadecanoyl-sn-glycerol 3-phosphate  (cytosol)
   Genes: WP_029684274.1

46. CDP-diacylglycerol synthetase (n-C16:0), EC 2.7.7.41
   CTP + H+ + 1,2-dihexadecanoyl-sn-glycerol 3-phosphate → CDP-1,2-dihexadecanoylglycerol + Diphosphate  (cytosol)
   Genes: WP_029685208.1

47. CDP-Diacylglycerol pyrophostatase (n-C16:0), EC 3.6.1.26
   CDP-1,2-dihexadecanoylglycerol + H2O → CMP + 2 H+ + 1,2-dihexadecanoyl-sn-glycerol 3-phosphate  (cytosol)
   Genes: WP_029685075.1

48. Phosphatidate phosphatase (n-C16:0), EC 3.1.3.4
   H2O + 1,2-dihexadecanoyl-sn-glycerol 3-phosphate → 1,2-Diacyl-sn-glycerol (dihexadecanoyl, n-C16:0) + Phosphate  (cytosol)
   Genes: WP_038027593.1 or WP_051150840.1

49. Diacylglycerol kinase (n-C16:0), EC 2.7.1.107
   1,2-Diacyl-sn-glycerol (dihexadecanoyl, n-C16:0) + ATP → ADP + H+ + 1,2-dihexadecanoyl-sn-glycerol 3-phosphate  (cytosol)
   Genes: WP_029686456.1

50. CDPPT160
   CDP-1,2-dihexadecanoylglycerol + Myo-Inositol → CMP + H+ + Phosphatidyl 1D myo inositol  (cytosol)

51. Phosphatidylglycerol synthase (n-C16:0), EC 2.7.8.5
   CDP-1,2-dihexadecanoylglycerol + Glycerol 3-phosphate → CMP + H+ + Phosphatidylglycerophosphate (dihexadecanoyl, n-C16:0)  (cytosol)
   Genes: WP_029684958.1

52. Phosphatidylglycerol phosphate phosphatase (n-C16:0), EC 3.1.3.27
   H2O + Phosphatidylglycerophosphate (dihexadecanoyl, n-C16:0) → Phosphatidylglycerol (dihexadecanoyl, n-C16:0) + Phosphate  (cytosol)
   Genes: WP_029686921.1 or WP_051150840.1

53. Phosphatidylserine syntase (n-C16:0), EC 2.7.8.8
   CDP-1,2-dihexadecanoylglycerol + L-Serine → CMP + H+ + Phosphatidylserine (dihexadecanoyl, n-C16:0)  (cytosol)
   Genes: WP_029687208.1

54. Phosphatidylserine decarboxylase (n-C16:0), EC 4.1.1.65
   H+ + Phosphatidylserine (dihexadecanoyl, n-C16:0) → CO2 + Phosphatidylethanolamine (dihexadecanoyl, n-C16:0)  (cytosol)
   Genes: WP_051150916.1

55. Acylphosphatase (C16:0)
   H2O + Hexadecanoyl-phosphate (n-C16:0) → 2 H+ + Hexadecanoate (n-C16:0) + Phosphate  (cytosol)
   Genes: WP_029684966.1

56. 2-acyl-glycerophospho-ethanolamine acyltransferase (n-C16:0), EC 2.3.1.40
   2-Acyl-sn-glycero-3-phosphoethanolamine (n-C16:0) + ATP + Hexadecanoate (n-C16:0) → AMP + Phosphatidylethanolamine (dihexadecanoyl, n-C16:0) + Diphosphate  (cytosol)
   Genes: WP_029684422.1

57. 2-acyl-glycerophospho-glycerol acyltransferase (n-C16:0)
   2-Acyl-sn-glycero-3-phosphoglycerol (n-C16:0) + ATP + Hexadecanoate (n-C16:0) → AMP + Phosphatidylglycerol (dihexadecanoyl, n-C16:0) + Diphosphate  (cytosol)
   Genes: WP_029684422.1

58. Acyl-(acyl carrier protein):phosphate acyltransferase (C16:1)
   H+ + Cis-hexadec-9-enoyl-[acyl-carrier protein] (n-C16:1) + Phosphate → Acyl carrier protein + Hexadecanoyl-phosphate (n-C16:1)  (cytosol)
   Genes: WP_025901771.1 and WP_038027413.1

59. Acyl-phosphate:glycerol-3-phosphate acyltransferase (C16:1)
   Glycerol 3-phosphate + Hexadecanoyl-phosphate (n-C16:1) → 1-hexadec-9-enoyl-sn-glycerol 3-phosphate + H+ + Phosphate  (cytosol)
   Genes: WP_029686884.1

60. 1-hexadec-7-enoyl-sn-glycerol 3-phosphate O-acyltransferase (n-C16:1), EC 2.3.1.51
   1-hexadec-9-enoyl-sn-glycerol 3-phosphate + Cis-hexadec-9-enoyl-[acyl-carrier protein] (n-C16:1) → Acyl carrier protein + 1,2-dihexadec-9-enoyl-sn-glycerol 3-phosphate  (cytosol)
   Genes: WP_029684274.1

61. CDP-diacylglycerol synthetase (n-C16:1), EC 2.7.7.41
   CTP + H+ + 1,2-dihexadec-9-enoyl-sn-glycerol 3-phosphate → CDP-1,2-dihexadec-9-enoylglycerol + Diphosphate  (cytosol)
   Genes: WP_029685208.1

62. CDP-Diacylglycerol pyrophostatase (n-C16:1), EC 3.6.1.26
   CDP-1,2-dihexadec-9-enoylglycerol + H2O → CMP + 2 H+ + 1,2-dihexadec-9-enoyl-sn-glycerol 3-phosphate  (cytosol)
   Genes: WP_029685075.1

63. Phosphatidate phosphatase (n-C16:1)
   H2O + 1,2-dihexadec-9-enoyl-sn-glycerol 3-phosphate → 1,2-Diacyl-sn-glycerol (dihexadec-9-enoyl, n-C16:1) + Phosphate  (cytosol)
   Genes: WP_051150840.1

64. Diacylglycerol kinase (n-C16:1)
   1,2-Diacyl-sn-glycerol (dihexadec-9-enoyl, n-C16:1) + ATP → ADP + H+ + 1,2-dihexadec-9-enoyl-sn-glycerol 3-phosphate  (cytosol)
   Genes: WP_029686456.1

65. Phosphatidylglycerol synthase (n-C16:1), EC 2.7.8.5
   CDP-1,2-dihexadec-9-enoylglycerol + Glycerol 3-phosphate → CMP + H+ + Phosphatidylglycerophosphate (dihexadec-9-enoyl, n-C16:1)  (cytosol)
   Genes: WP_029684958.1

66. Phosphatidylglycerol phosphate phosphatase (n-C16:1), EC 3.1.3.27
   H2O + Phosphatidylglycerophosphate (dihexadec-9-enoyl, n-C16:1) → Phosphatidylglycerol (dihexadec-9-enoyl, n-C16:1) + Phosphate  (cytosol)
   Genes: WP_029686921.1 or WP_051150840.1

67. Phosphatidylserine syntase (n-C16:1), EC 2.7.8.8
   CDP-1,2-dihexadec-9-enoylglycerol + L-Serine → CMP + H+ + Phosphatidylserine (dihexadec-9-enoyl, n-C16:1)  (cytosol)
   Genes: WP_029687208.1

68. Phosphatidylserine decarboxylase (n-C16:1), EC 4.1.1.65
   H+ + Phosphatidylserine (dihexadec-9-enoyl, n-C16:1) → CO2 + Phosphatidylethanolamine (dihexadec-9enoyl, n-C16:1)  (cytosol)
   Genes: WP_051150916.1

69. Acylphosphatase (C16:1)
   H2O + Hexadecanoyl-phosphate (n-C16:1) → 2 H+ + Hexadecenoate (n-C16:1) + Phosphate  (cytosol)
   Genes: WP_029684966.1

70. 2-acyl-glycerophospho-ethanolamine acyltransferase (n-C16:1)
   2-Acyl-sn-glycero-3-phosphoethanolamine (n-C16:1) + ATP + Hexadecenoate (n-C16:1) → AMP + Phosphatidylethanolamine (dihexadec-9enoyl, n-C16:1) + Diphosphate  (cytosol)
   Genes: WP_029684422.1

71. 2-acyl-glycerophospho-glycerol acyltransferase (n-C16:1)
   2-Acyl-sn-glycero-3-phosphoglycerol (n-C16:1) + ATP + Hexadecenoate (n-C16:1) → AMP + Phosphatidylglycerol (dihexadec-9-enoyl, n-C16:1) + Diphosphate  (cytosol)
   Genes: WP_029684422.1

72. Acyl-(acyl carrier protein):phosphate acyltransferase (C18:0)
   H+ + Octadecanoyl-ACP (n-C18:0ACP) + Phosphate → Acyl carrier protein + Octadecanoyl-phosphate (n-C18:0)  (cytosol)
   Genes: WP_025901771.1 and WP_038027413.1

73. Acyl-phosphate:glycerol-3-phosphate acyltransferase (C18:0)
   Glycerol 3-phosphate + Octadecanoyl-phosphate (n-C18:0) → 1-octadecanoyl-sn-glycerol 3-phosphate + H+ + Phosphate  (cytosol)
   Genes: WP_029686884.1

74. 1-octadecanoyl-sn-glycerol 3-phosphate O-acyltransferase (n-C18:0), EC 2.3.1.51
   1-octadecanoyl-sn-glycerol 3-phosphate + Octadecanoyl-ACP (n-C18:0ACP) → Acyl carrier protein + 1,2-dioctadecanoyl-sn-glycerol 3-phosphate  (cytosol)
   Genes: WP_029684274.1

75. CDP-diacylglycerol synthetase (n-C18:0), EC 2.7.7.41
   CTP + H+ + 1,2-dioctadecanoyl-sn-glycerol 3-phosphate → CDP-1,2-dioctadecanoylglycerol + Diphosphate  (cytosol)
   Genes: WP_029685208.1

76. CDP-Diacylglycerol pyrophostatase (n-C18:0), EC 3.6.1.26
   CDP-1,2-dioctadecanoylglycerol + H2O → CMP + 2 H+ + 1,2-dioctadecanoyl-sn-glycerol 3-phosphate  (cytosol)
   Genes: WP_029685075.1

77. Phosphatidate phosphatase (n-C18:0)
   H2O + 1,2-dioctadecanoyl-sn-glycerol 3-phosphate → 1,2-Diacyl-sn-glycerol (dioctadecanoyl, n-C18:0) + Phosphate  (cytosol)
   Genes: WP_051150840.1

78. Diacylglycerol kinase (n-C18:0)
   1,2-Diacyl-sn-glycerol (dioctadecanoyl, n-C18:0) + ATP → ADP + H+ + 1,2-dioctadecanoyl-sn-glycerol 3-phosphate  (cytosol)
   Genes: WP_029686456.1

79. Phosphatidylglycerol synthase (n-C18:0), EC 2.7.8.5
   CDP-1,2-dioctadecanoylglycerol + Glycerol 3-phosphate → CMP + H+ + Phosphatidylglycerophosphate (dioctadecanoyl, n-C18:0)  (cytosol)
   Genes: WP_029684958.1

80. Phosphatidylglycerol phosphate phosphatase (n-C18:0), EC 3.1.3.27
   H2O + Phosphatidylglycerophosphate (dioctadecanoyl, n-C18:0) → Phosphatidylglycerol (dioctadecanoyl, n-C18:0) + Phosphate  (cytosol)
   Genes: WP_029686921.1 or WP_051150840.1

81. Phosphatidylserine syntase (n-C18:0), EC 2.7.8.8
   CDP-1,2-dioctadecanoylglycerol + L-Serine → CMP + H+ + Phosphatidylserine (dioctadecanoyl, n-C18:0)  (cytosol)
   Genes: WP_029687208.1

82. Phosphatidylserine decarboxylase (n-C18:0), EC 4.1.1.65
   H+ + Phosphatidylserine (dioctadecanoyl, n-C18:0) → CO2 + Phosphatidylethanolamine (dioctadecanoyl, n-C18:0)  (cytosol)
   Genes: WP_051150916.1

83. Acylphosphatase (C18:0)
   H2O + Octadecanoyl-phosphate (n-C18:0) → 2 H+ + Octadecanoate (n-C18:0) + Phosphate  (cytosol)
   Genes: WP_029684966.1

84. 2-acyl-glycerophospho-ethanolamine acyltransferase (n-C18:0), EC 2.3.1.40
   2-Acyl-sn-glycero-3-phosphoethanolamine (n-C18:0) + ATP + Octadecanoate (n-C18:0) → AMP + Phosphatidylethanolamine (dioctadecanoyl, n-C18:0) + Diphosphate  (cytosol)
   Genes: WP_029684422.1

85. 2-acyl-glycerophospho-glycerol acyltransferase (n-C18:0)
   2-Acyl-sn-glycero-3-phosphoglycerol (n-C18:0) + ATP + Octadecanoate (n-C18:0) → AMP + Phosphatidylglycerol (dioctadecanoyl, n-C18:0) + Diphosphate  (cytosol)
   Genes: WP_029684422.1

86. Acyl-(acyl carrier protein):phosphate acyltransferase (C18:1)
   H+ + Cis-octadec-11-enoyl-[acyl-carrier protein] (n-C18:1) + Phosphate → Acyl carrier protein + Octadecanoyl-phosphate (n-C18:1)  (cytosol)
   Genes: WP_025901771.1 and WP_038027413.1

87. Acyl-phosphate:glycerol-3-phosphate acyltransferase (C18:1)
   Glycerol 3-phosphate + Octadecanoyl-phosphate (n-C18:1) → 1-octadec-11-enoyl-sn-glycerol 3-phosphate + H+ + Phosphate  (cytosol)
   Genes: WP_029686884.1

88. 1-octadec-7-enoyl-sn-glycerol 3-phosphate O-acyltransferase (n-C18:1), EC 2.3.1.51
   1-octadec-11-enoyl-sn-glycerol 3-phosphate + Cis-octadec-11-enoyl-[acyl-carrier protein] (n-C18:1) → Acyl carrier protein + 1,2-dioctadec-11-enoyl-sn-glycerol 3-phosphate  (cytosol)
   Genes: WP_029684274.1

89. CDP-diacylglycerol synthetase (n-C18:1), EC 2.7.7.41
   CTP + H+ + 1,2-dioctadec-11-enoyl-sn-glycerol 3-phosphate → CDP-1,2-dioctadec-11-enoylglycerol + Diphosphate  (cytosol)
   Genes: WP_029685208.1

90. CDP-Diacylglycerol pyrophostatase (n-C18:1), EC 3.6.1.26
   CDP-1,2-dioctadec-11-enoylglycerol + H2O → CMP + 2 H+ + 1,2-dioctadec-11-enoyl-sn-glycerol 3-phosphate  (cytosol)
   Genes: WP_029685075.1

91. Phosphatidate phosphatase (n-C18:1)
   H2O + 1,2-dioctadec-11-enoyl-sn-glycerol 3-phosphate → 1,2-Diacyl-sn-glycerol (dioctadec-11-enoyl, n-C18:1) + Phosphate  (cytosol)
   Genes: WP_051150840.1

92. Diacylglycerol kinase (n-C18:1)
   1,2-Diacyl-sn-glycerol (dioctadec-11-enoyl, n-C18:1) + ATP → ADP + H+ + 1,2-dioctadec-11-enoyl-sn-glycerol 3-phosphate  (cytosol)
   Genes: WP_029686456.1

93. Phosphatidylglycerol synthase (n-C18:1), EC 2.7.8.5
   CDP-1,2-dioctadec-11-enoylglycerol + Glycerol 3-phosphate → CMP + H+ + Phosphatidylglycerophosphate (dioctadec-11-enoyl, n-C18:1)  (cytosol)
   Genes: WP_029684958.1